One subsystem of AGORA2 Bordetella hinzii F582, a genome-scale metabolic model of Bordetella hinzii F582, version 2.01: 10 reactions and 11 genes.

1. acyl-carrier protein synthase, EC 2.7.8.7
   apoprotein + CoA → acyl carrier protein + H+ + adenosine 3,5-bismonophosphate(4-)  (cytosol)
   Genes: Bordetella_hinzii_F582__.RAST.CDS.1389

2. 3-methyl-2-oxobutanoate hydroxymethyltransferase, EC 2.1.2.11
   3-methyl-2-oxobutanoate + H2O + 5,10-Methylenetetrahydrofolate → 2-Dehydropantoate + 5,6,7,8-Tetrahydrofolate  (cytosol)
   Genes: Bordetella_hinzii_F582__.RAST.CDS.4367

3. 2 dehydropantoate 2 reductase, EC 1.1.1.169
   2-Dehydropantoate + H+ + NADPH ⇌ NADP+ + (R)-Pantoate  (cytosol)
   Genes: Bordetella_hinzii_F582__.RAST.CDS.1079 or (Bordetella_hinzii_F582__.RAST.CDS.274 or Bordetella_hinzii_F582__.RAST.CDS.4558 or Bordetella_hinzii_F582__.RAST.CDS.2437)

4. pantothenate synthase, EC 6.3.2.1
   beta-alanine + ATP + (R)-Pantoate → AMP + H+ + (R)-Pantothenate + Diphosphate  (cytosol)
   Genes: Bordetella_hinzii_F582__.RAST.CDS.4140

5. Pantothenate Kinase, EC 2.7.1.33
   ATP + (R)-Pantothenate → D-4-Phosphopantothenate + ADP + H+  (cytosol)
   Genes: Bordetella_hinzii_F582__.RAST.CDS.147

6. Phosphopantothenate-Cysteine Ligase, EC 6.3.2.-, 6.3.2.5
   D-4-Phosphopantothenate + ATP + L-cysteine → N-((R)-4-Phosphopantothenoyl)-L-cysteine + AMP + H+ + Diphosphate  (cytosol)
   Genes: Bordetella_hinzii_F582__.RAST.CDS.1883

7. Phosphopantothenoylcysteine Decarboxylase, EC 4.1.1.36
   N-((R)-4-Phosphopantothenoyl)-L-cysteine + H+ → CO2 + Pantetheine 4-phosphate  (cytosol)
   Genes: Bordetella_hinzii_F582__.RAST.CDS.1883 and Bordetella_hinzii_F582__.RAST.CDS.1883

8. Phosphopantetheine Adenylyltransferase (Ec 2.7.7.3)
   ATP + H+ + Pantetheine 4-phosphate → Dephospho-CoA + Diphosphate  (cytosol)
   Genes: Bordetella_hinzii_F582__.RAST.CDS.766

9. Dephospho Coenzyme A Kinase, EC 2.7.1.24
   ATP + Dephospho-CoA → ADP + CoA + H+  (cytosol)
   Genes: Bordetella_hinzii_F582__.RAST.CDS.4137

10. (R)-4-Phosphopantothenate:L-Cysteine Ligase Ec:6.3.2.5
   D-4-Phosphopantothenate + CTP + L-cysteine → N-((R)-4-Phosphopantothenoyl)-L-cysteine + CMP + H+ + Diphosphate  (cytosol)
   Genes: Bordetella_hinzii_F582__.RAST.CDS.1883

Genes: Bordetella_hinzii_F582__.RAST.CDS.1389, Bordetella_hinzii_F582__.RAST.CDS.4137, Bordetella_hinzii_F582__.RAST.CDS.1079, Bordetella_hinzii_F582__.RAST.CDS.274, Bordetella_hinzii_F582__.RAST.CDS.4558, Bordetella_hinzii_F582__.RAST.CDS.2437, Bordetella_hinzii_F582__.RAST.CDS.4367, Bordetella_hinzii_F582__.RAST.CDS.4140, Bordetella_hinzii_F582__.RAST.CDS.147, Bordetella_hinzii_F582__.RAST.CDS.1883, Bordetella_hinzii_F582__.RAST.CDS.766

Subsystem: CoA synthesis